jasmonoyl-L-isoleucine inactivation

Organism: Tarenaya hassleriana
Source: SpiderflowerCyc enzyme list, placed on PMN pathways by enzyme name (computationally predicted pathway/genome database)

Steps:
1. (+)-7-epi-jasmonoyl-L-isoleucine + NADPH + dioxygen + H+ => (+)-7-epi-12-hydroxyjasmonoyl-L-isoleucine + NADP+ + H2O (EC 1.14.13; RXN-12421)
   enzyme: jasmonoyl-L-amino acid 12-hydroxylase, encoded by LOC104818188, LOC104821513, LOC104822524, LOC104803229
2. (+)-7-epi-12-hydroxyjasmonoyl-L-isoleucine + a reduced [NADPH-hemoprotein reductase] + dioxygen => (+)-7-epi-12-oxojasmonoyl-L-isoleucine + an oxidized [NADPH-hemoprotein reductase] + 2 H2O (RXN-18479)
   no enzyme is linked to this step in the database
3. (+)-7-epi-12-oxojasmonoyl-L-isoleucine + a reduced [NADPH-hemoprotein reductase] + dioxygen => (+)-7-epi-12-hydroxy-12-oxojasmonoyl-L-isoleucine + H2O + an oxidized [NADPH-hemoprotein reductase] + H+ (RXN-18480)
   no enzyme is linked to this step in the database
4. (+)-7-epi-12-hydroxyjasmonoyl-L-isoleucine + H2O => cis-tuberonic acid + L-isoleucine (EC 3.5.1.127; RXN-18481)
   enzyme: jasmonoyl-L-isoleucine hydrolase, encoded by LOC104811885, LOC104817940, LOC104805922, LOC104806835, LOC104807029, LOC104808247, LOC104810558
   follows step 1
5. UDP-α-D-glucose + cis-tuberonic acid => cis-tuberonic acid glucoside + UDP + H+ (EC 2.4.1.-; RXN-18482)
   no enzyme is linked to this step in the database
6. tuberonic acid + 3'-phosphoadenylyl-sulfate => adenosine 3',5'-bisphosphate + a 12-hydroxyjasmonate sulfate + H+ (EC 2.8.2; RXN-10451)
   enzyme: 12-hydroxyjasmonate sulfotransferase, encoded by LOC104799331, LOC104809914
   follows step 4

Genes (13): LOC104818188, LOC104821513, LOC104822524, LOC104803229, LOC104811885, LOC104817940, LOC104805922, LOC104806835, LOC104807029, LOC104808247, LOC104810558, LOC104799331, LOC104809914

Identifier: PWY-7859
Pathway class: Metabolite Inactivation
Linked pathways: (+)-7-epi-jasmonoyl-L-isoleucine -> jasmonoyl-amino acid conjugates biosynthesis I
Expected taxonomic range: Viridiplantae
Expected taxonomic range: Viridiplantae
References: PMID 27459369, 17995915, 21576464, 25210037, 24467969, 12637544

Summary (from the reference record of this pathway):
Jasmonates, including the conjugate jasmonoyl-L-isoleucine (JA-ILe), are an important class of compounds, related to jasmonic acid, found in many, if not all, plant species. These compounds may participate in a number of biological processes including resistance to herbivores and some pathogens, senescence, reproductive development, and protection against ozone [PMID 16807821, 17513307, 19025383]. The hormonal action of jasmonate is controlled by the precise balance between its biosynthesis and inactivation. One of the main inactivation pathways is the oxidation of jasmonoyl-L-isoleucine at the C-12 position. Three successive oxidation steps, catalyzed by cytochromes P450 CYP94B3 and CYP94C1, can convert the compound to (+)-7-epi-12-hydroxyjasmonoyl-L-isoleucine (12-OHJA), (+)-7-epi-12-oxojasmonoyl-L-isoleucine and (+)-7-epi-12-hydroxy-12-oxojasmonoyl-L-isoleucine [PMID 22215670, 26164240]. The biological role of 12-OHJA is ambiguous. It has been shown to induce tuber formation in potatoes. It appears not to effect root growth and germination in tomato [PMID 17995915], although it does prompt distinct sets of transcriptional changes in that plant [PMID 17995915]. 12OH-JA-Ile is less effective than JA-Ile in promoting COI1-JAZ interaction, although it still maintains some activity as a receptor ligand [PMID 21576464]. 12COOH-JA-Ile, on the other hand, is completely inactive in promoting COI1-JAZ interaction [PMID 25210037]. A branching point exists at the level of (+)-7-epi-12-hydroxyjasmonoyl-L-isoleucine due to the action of hydrolases encoded by the ILL4 and ILL6 genes, which liberate the isoleucyl group, generating cis-tuberonic acid, which so far appears to be inactive. cis-tuberonic acid is known to be sulfated into a 12-hydroxyjasmonate sulfate (12-OHJA) [PMID 17995915] and glucosylated into cis-tuberonic acid glucoside [PMID 24467969]. No biological activity has been attributed to the sulfated 12-OHJA derivative. Unlike methyl JA, a 12-hydroxyjasmonate sulfate does not inhibit germination or root elongation in tomato seedlings [PMID 17995915]. Its fate is also not clear, but it is not likely to be a hydrolyzable storage form of hydroxyjasmonate because the Arabidopsis genome is not predicted to encode sulfatases [PMID 12637544].
